Tetrahydrofolate biosynthesis in Qipengyuania atrilutea

Class: Cofactor biosynthesis. Proteins placed by automatic annotation (unreviewed entries).

Sub-pathway: 5,6,7,8-tetrahydrofolate from 7,8-dihydrofolate
Step 1 of 1: dihydrofolate reductase (EC 1.5.1.3). Genes: HUV48_08895 (A0A850H397)
  (6S)-5,6,7,8-tetrahydrofolate + NADP(+) = 7,8-dihydrofolate + NADPH + H(+) [RHEA:15009]

Not placed at a step:
Other members. Genes: folK (HUV48_13890, A0A850H5Y0)
